Organism: Microchloropsis gaditana. Proteins placed by automatic annotation (unreviewed entries).

Sub-pathway: 5-aminolevulinate from L-glutamyl-tRNA(Glu)
Step 1 of 2: glutamyl-tRNA reductase (EC 1.2.1.70). Genes: Naga_100125g4 (W7U4L8)
  (S)-4-amino-5-oxopentanoate + tRNA(Glu) + NADP(+) = L-glutamyl-tRNA(Glu) + NADPH + H(+) [RHEA:12344]

Sub-pathway: coproporphyrinogen-III from 5-aminolevulinate
Step 1 of 4: porphobilinogen synthase (EC 4.2.1.24). Genes: hemB (Naga_100010g65, W7TUE6)
  2 5-aminolevulinate = porphobilinogen + 2 H2O + H(+) [RHEA:24064]
Step 3 of 4: uroporphyrinogen-III synthase (EC 4.2.1.75). Genes: Naga_100040g15 (W7TAH2)
  hydroxymethylbilane = uroporphyrinogen III + H2O [RHEA:18965]
Step 4 of 4: uroporphyrinogen decarboxylase (EC 4.1.1.37). Genes: Naga_100017g11 (W7UA58)
  uroporphyrinogen III + 4 H(+) = coproporphyrinogen III + 4 CO2 [RHEA:19865]

Sub-pathway: protoporphyrin-IX from protoporphyrinogen-IX
Step 1 of 1: protoporphyrinogen oxidase (EC 1.3.3.4). Genes: PPX (Naga_100646g3, W7TSK2)
  protoporphyrinogen IX + 3 O2 = protoporphyrin IX + 3 H2O2 [RHEA:25576]

Not placed at a step:
Other members. Genes: CPX2 (Naga_100344g2, W7TK31), Naga_100665g2 (W7TZ92), Naga_100003g83 (W7UC09)

Pathway: protoporphyrin-IX biosynthesis (porphyrin-containing compound metabolism) in Microchloropsis gaditana.
